Protoheme biosynthesis in Agrococcus jejuensis

Class: Porphyrin-containing compound metabolism. Proteins placed by automatic annotation (unreviewed entries).

Member: coproporphyrinogen III oxidase (coproporphyrin-forming) (EC 1.3.3.15). Genes: SAMN04489720_1727 (A0A1G8DPP4)
  coproporphyrinogen III + 3 O2 = coproporphyrin III + 3 H2O2 [RHEA:43436]
Member: coproporphyrin ferrochelatase (EC 4.99.1.9). Genes: cpfC (SAMN04489720_1722, A0A1G8DPN9)
  Fe-coproporphyrin III + 2 H(+) = coproporphyrin III + Fe(2+) [RHEA:49572]
